Organism: Microvirga makkahensis. Proteins placed by automatic annotation (unreviewed entries).

Sub-pathway: FAD from FMN
Step 1 of 1: FAD synthase (EC 2.7.7.2); riboflavin kinase (EC 2.7.1.26). Genes: GR328_23710 (A0A7X3MWB6)
  FMN + ATP + H(+) = FAD + diphosphate [RHEA:17237]
  riboflavin + ATP = FMN + ADP + H(+) [RHEA:14357]

Pathway: FAD biosynthesis (cofactor biosynthesis) in Microvirga makkahensis.
